Anaplerotic Reactions in Roseobacter denitrificans OCh 114
Subsystem of EMBL GEMs Roseobacter denitrificans OCh 114, a genome-scale metabolic model of Roseobacter denitrificans OCh 114. It holds 6 reactions and 7 genes.
The model file names no subsystems; reactions are grouped by the subsystem or pathway that their identifiers have in BiGG, VMH, KEGG or MetaCyc, so a group may be only a fragment of its pathway.

- Acetyl-CoA + Glyoxylate + H2O => CoA + H+ + L-Malate in the cytosol. Malate synthase (EC 2.3.3.9), encoded by WP_011569440.1.
- L-Malate + NADP+ => CO2 + NADPH + Pyruvate in the cytosol. Malic enzyme (NADP) (EC 1.1.1.40), encoded by WP_011566759.1.
- H2O + Diphosphate => H+ + 2 Phosphate in the cytosol. Inorganic diphosphatase (EC 3.6.1.1), encoded by WP_011569366.1 or WP_011569615.1 or WP_085978961.1.
- H2O + Inorganic triphosphate => H+ + Phosphate + Diphosphate in the cytosol. Inorganic triphosphatase (EC 3.6.1.25), encoded by WP_011569366.1 or WP_085978961.1.
- CO2 + H2O + Phosphoenolpyruvate => H+ + Oxaloacetate + Phosphate in the cytosol. Phosphoenolpyruvate carboxylase (EC 4.1.1.31), encoded by WP_011570293.1.
- ATP + Oxaloacetate => ADP + CO2 + Phosphoenolpyruvate in the cytosol. Phosphoenolpyruvate carboxykinase (EC 4.1.1.49), encoded by WP_011567637.1.